Pathway: RNA degradation - Mycoplasma suis Illinois
KEGG pathway mss03018
Organism: Mycoplasma suis Illinois (Prokaryotes > Bacteria > Mycoplasmatota > Mycoplasma)
Projected from a reference pathway through KEGG orthologs, so not all of it need apply to this organism.
Only part of this genome's gene assignments is listed here.
Class: Genetic Information Processing > Folding, sorting and degradation

The correct processing, quality control and turnover of cellular RNA molecules are critical to many aspects in the expression of genetic information. In eukaryotes, two major pathways of mRNA decay exist and both pathways are initiated by poly(A) shortening of the mRNA. In the 5' to 3' pathway, this is followed by decapping which then permits the 5' to 3' exonucleolytic degradation of transcripts. In the 3' to 5' pathway, the exosome, a large multisubunit complex, plays a key role. The exosome exists in archaeal cells, too. In bacteria, endoribonuclease E, a key enzyme involved in RNA decay and processing, organizes a protein complex called degradosome. RNase E or R interacts with the phosphate-dependent exoribonuclease polynucleotide phosphorylase, DEAD-box helicases, and additional factors in the RNA-degrading complex.

Genes:
pfk (MSU_0702): 6-phosphofructokinase 1 [K00850; EC 2.7.1.11]
eno (MSU_0703): enolase 1/2/3 [K01689; EC 4.2.1.11]
dnaK (MSU_0707): molecular chaperone DnaK [K04043]
MSU_0837: ribonuclease R [K12573; EC 3.1.13.1]
